7-cyano-7-deazaguanine biosynthesis in Mesorhizobium waimense

Class: Purine metabolism. Proteins placed by automatic annotation (unreviewed entries).

Member: 6-carboxytetrahydropterin synthase (EC 4.1.2.50). Genes: queD (D3227_33155, A0A3A5K369)
  7,8-dihydroneopterin 3'-triphosphate + H2O = 6-carboxy-5,6,7,8-tetrahydropterin + triphosphate + acetaldehyde + 2 H(+) [RHEA:27966]
Member: 7-carboxy-7-deazaguanine synthase (EC 4.3.99.3). Genes: queE (D3227_33150, A0A3A5K3G7)
  6-carboxy-5,6,7,8-tetrahydropterin + H(+) = 7-carboxy-7-carbaguanine + NH4(+) [RHEA:27974]
Member: 7-cyano-7-deazaguanine synthase (EC 6.3.4.20). Genes: queC (D3227_33160, A0A3A5K9E1)
  7-carboxy-7-carbaguanine + NH4(+) + 2 ATP = 7-cyano-7-carbaguanine + 2 AMP + 2 diphosphate + 2 H(+) [RHEA:27982]
